NAD(+) biosynthesis in Halomonas organivorans

Class: Cofactor biosynthesis. Proteins placed by automatic annotation (unreviewed entries).

Sub-pathway: iminoaspartate from L-aspartate (dehydrogenase route)
Step 1 of 1: aspartate dehydrogenase (EC 1.4.1.21). Genes: nadX (FHR96_002261, A0A7W5BYJ2)
  L-aspartate + NADP(+) + H2O = oxaloacetate + NH4(+) + NADPH + H(+) [RHEA:11784]
  L-aspartate + NAD(+) + H2O = oxaloacetate + NH4(+) + NADH + H(+) [RHEA:11788]

Sub-pathway: iminoaspartate from L-aspartate (oxidase route)
Step 1 of 1: L-aspartate oxidase (EC 1.4.3.16). Genes: FHR96_000600 (A0A7W5BX45)
  L-aspartate + O2 = iminosuccinate + H2O2 [RHEA:25876]

Sub-pathway: nicotinate D-ribonucleotide from nicotinate
Step 1 of 1: nicotinate phosphoribosyltransferase (EC 6.3.4.21). Genes: FHR96_002703 (A0A7W5BZ38), pncB (FHR96_000245, A0A7W5G3T5)
  5-phospho-alpha-D-ribose 1-diphosphate + nicotinate + ATP + H2O = nicotinate beta-D-ribonucleotide + ADP + phosphate + diphosphate [RHEA:36163]

Sub-pathway: quinolinate from L-kynurenine
Step 2 of 3: kynureninase (EC 3.7.1.3). Genes: kynU (FHR96_000126, A0A7W5G3V4)
  3-hydroxy-L-kynurenine + H2O = 3-hydroxyanthranilate + L-alanine + H(+) [RHEA:25143]
  L-kynurenine + H2O = anthranilate + L-alanine + H(+) [RHEA:16813]

Sub-pathway: nicotinate D-ribonucleotide from quinolinate
Step 1 of 1: nicotinate-nucleotide diphosphorylase (carboxylating) (EC 2.4.2.19). Genes: FHR96_003037 (A0A7W5BZP0), FHR96_001861 (A0A7W5G5J8)
  nicotinate beta-D-ribonucleotide + CO2 + diphosphate = quinolinate + 5-phospho-alpha-D-ribose 1-diphosphate + 2 H(+) [RHEA:12733]

Sub-pathway: deamido-NAD(+) from nicotinate D-ribonucleotide
Step 1 of 1: nicotinate-nucleotide adenylyltransferase (EC 2.7.7.18). Genes: nadD (FHR96_000954, A0A7W5G4L6)
  nicotinate beta-D-ribonucleotide + ATP + H(+) = deamido-NAD(+) + diphosphate [RHEA:22860]

Sub-pathway: NAD(+) from deamido-NAD(+) (L-Gln route)
Step 1 of 1: NAD(+) synthase (glutamine-hydrolyzing) (EC 6.3.5.1). Genes: nadE (FHR96_002554, A0A7W5BYW0)
  deamido-NAD(+) + L-glutamine + ATP + H2O = L-glutamate + AMP + diphosphate + NAD(+) + H(+) [RHEA:24384]

Not placed at a step:
Other members. Genes: FHR96_001881 (A0A7W5BXU0)
